Carbohydrates and related molecules in Mesoplasma florum L1 L1 ATCC 33453
Subsystem of EMBL GEMs Mesoplasma florum L1 L1 ATCC 33453, a genome-scale metabolic model of Mesoplasma florum L1 L1 ATCC 33453. It holds 4 reactions and 2 genes.
The model file names no subsystems; reactions are grouped by the subsystem or pathway that their identifiers have in BiGG, VMH, KEGG or MetaCyc, so a group may be only a fragment of its pathway.

reaction | equation | compartment | EC | gene rule | PMID
Beta glucosidase  cellobiose | H2O + Cellobiose => 2 D-Glucose | extracellular space | 3.2.1.21, 3.2.1.74 | YP_053856.1 | -
Beta glucosidase  methyl alpha D glucoside | H2O + Alpha Methyl D glucoside => D-Glucose + Methanol | extracellular space | 3.2.1.21 | YP_053856.1 | -
Beta glucosidase | H2O + Beta Methylglucoside => D-Glucose + Methanol | extracellular space | 3.2.1.21 | YP_053856.1 | -
Salicin 6 phosphate glucohydrolase | H2O + Salicin 6-phosphate => D-Glucose 6-phosphate + 2 Hydroxymethyl phenol | cytosol | 3.2.1.86 | YP_053673.1 | -

Genes: YP_053856.1, YP_053673.1